superpathway of L-threonine biosynthesis

Organism: Micromonas pusilla CCMP1545
Source: MpusillaCyc enzyme list, placed on PMN pathways by enzyme name (computationally predicted pathway/genome database)

Identifier: THRESYN-PWY
Pathway class: L-threonine Biosynthesis
Sub-pathways: L-aspartate biosynthesis; L-threonine biosynthesis; L-homoserine biosynthesis
Evidence in the reference record: computational

Summary (from the reference record of this pathway):
In AraCyc: The gene(s) encoding for the enzymes involved in threonine biosynthesis in Arabidopsis thaliana and other plants have been cloned followed by subsequent enzyme purification and identification of their functions [PMID 009501134] [PMID 9636674] [PMID 10429206]. The computational assignments of enzymes and genes to the pathway remain to be validated. In the meantime, more information on curated enzymes from other species can be obtained by clicking on the unification link for this pathway in MetaCyc (see below).

Reaction steps:
[L-aspartate biosynthesis]
1. oxaloacetate + L-glutamate <=> L-aspartate + 2-oxoglutarate (EC 2.6.1.1; ASPAMINOTRANS-RXN)
   enzyme: aspartate transaminase, encoded by MICPUC2.PM.C_80010, MICPUC2.GENEWISE1.C_170193, MICPUC2.EUGENE.0000100261, MICPUC2.PM.C_SCAFFOLD_9000011
[L-homoserine biosynthesis]
2. L-aspartate + ATP => L-aspartyl-4-phosphate + ADP (EC 2.7.2.4; ASPARTATEKIN-RXN)
   enzyme: aspartate kinase, encoded by MICPUC2.EUGENE.0000050766, MICPUC2.GENEWISE1PLUS.C_30286
3. L-aspartyl-4-phosphate + NADPH + H+ <=> L-aspartate 4-semialdehyde + phosphate + NADP+ (EC 1.2.1.11; ASPARTATE-SEMIALDEHYDE-DEHYDROGENASE-RXN)
   enzyme: aspartate-semialdehyde dehydrogenase, encoded by FGENESH3_KG.2_300_ISOTIG00855, MICPUC2.PG.C_60138
4. L-aspartate 4-semialdehyde + NAD(P)H + H+ => L-homoserine + NAD(P)+ (EC 1.1.1.3; HOMOSERDEHYDROG-RXN)
   enzyme: homoserine dehydrogenase, encoded by MICPUC2.GENEWISE1PLUS.C_30286
[L-threonine biosynthesis]
5. L-homoserine + ATP => H+ + O-phospho-L-homoserine + ADP (EC 2.7.1.39; HOMOSERKIN-RXN)
   enzyme: homoserine kinase, encoded by PM.11_171
6. O-phospho-L-homoserine + H2O => phosphate + L-threonine (EC 4.2.3.1; THRESYN-RXN)
   enzyme: threonine synthase, encoded by GENEWISE1.C_4_T10460

Genes (10): MICPUC2.PM.C_80010, MICPUC2.GENEWISE1.C_170193, MICPUC2.EUGENE.0000100261, MICPUC2.PM.C_SCAFFOLD_9000011, MICPUC2.EUGENE.0000050766, MICPUC2.GENEWISE1PLUS.C_30286, FGENESH3_KG.2_300_ISOTIG00855, MICPUC2.PG.C_60138, PM.11_171, GENEWISE1.C_4_T10460
